Galactose metabolism in Salinimicrobium sediminis

Class: Carbohydrate metabolism. Proteins placed by automatic annotation (unreviewed entries).

Member: UDP-glucose 4-epimerase (EC 5.1.3.2). Genes: SAMN06296241_1646 (A0A285X417)
  UDP-alpha-D-glucose = UDP-alpha-D-galactose [RHEA:22168]
